# Folate biosynthesis - Acetobacter orientalis
KEGG pathway aot00790
Organism: Acetobacter orientalis (Prokaryotes > Bacteria > Alphaproteobacteria > Acetobacter)
Projected from a reference pathway through KEGG orthologs, so not all of it need apply to this organism.
Class: Metabolism > Metabolism of cofactors and vitamins

PreQ1 biosynthesis, GTP => 7-Aminomethyl-7-deazaguanine (module M00988, complete in this genome):
1) GTP => Formamidopyrimidine nucleoside triphosphate. GTP + H2O <=> Formamidopyrimidine nucleoside triphosphate (R00428, EC 3.5.4.16). Catalysed by GTP cyclohydrolase IA: AcetOri_orf01339.
2) Formamidopyrimidine nucleoside triphosphate => 2,5-Diaminopyrimidine nucleoside triphosphate. Formamidopyrimidine nucleoside triphosphate + H2O <=> 2,5-Diaminopyrimidine nucleoside triphosphate + Formate (R05046, EC 3.5.4.16). Catalysed by GTP cyclohydrolase IA: AcetOri_orf01339.
3) 2,5-Diaminopyrimidine nucleoside triphosphate <=> 2,5-Diamino-6-(5'-triphosphoryl-3',4'-trihydroxy-2'-oxopentyl)-amino-4-oxopyrimidine (R05048, EC 3.5.4.16). Catalysed by GTP cyclohydrolase IA: AcetOri_orf01339.
4) 2,5-Diamino-6-(5'-triphosphoryl-3',4'-trihydroxy-2'-oxopentyl)-amino-4-oxopyrimidine => 7,8-Dihydroneopterin 3'-triphosphate. 7,8-Dihydroneopterin 3'-triphosphate + H2O <=> 2,5-Diamino-6-(5'-triphosphoryl-3',4'-trihydroxy-2'-oxopentyl)-amino-4-oxopyrimidine (R04639, EC 3.5.4.16). Catalysed by GTP cyclohydrolase IA: AcetOri_orf01339.
5) 7,8-Dihydroneopterin 3'-triphosphate => 6-Carboxy-5,6,7,8-tetrahydropterin. 7,8-Dihydroneopterin 3'-triphosphate + H2O <=> 6-Carboxy-5,6,7,8-tetrahydropterin + Acetaldehyde + Triphosphate (R09959, EC 4.1.2.50). Catalysed by 6-pyruvoyltetrahydropterin/6-carboxytetrahydropterin synthase: AcetOri_orf00348.
6) 6-Carboxy-5,6,7,8-tetrahydropterin => 7-Carboxy-7-carbaguanine. 6-Carboxy-5,6,7,8-tetrahydropterin <=> 7-Carboxy-7-carbaguanine + Ammonia (R10002, EC 4.3.99.3). Catalysed by 7-carboxy-7-deazaguanine synthase: AcetOri_orf00350.
7) 7-Carboxy-7-carbaguanine => 7-Cyano-7-carbaguanine. 2 ATP + Ammonia + 7-Carboxy-7-carbaguanine <=> 2 AMP + 2 Diphosphate + 7-Cyano-7-carbaguanine (R09978, EC 6.3.4.20). Catalysed by 7-cyano-7-deazaguanine synthase: AcetOri_orf00349.
8) 7-Cyano-7-carbaguanine => 7-Aminomethyl-7-carbaguanine. 7-Aminomethyl-7-carbaguanine + 2 NADP+ <=> 7-Cyano-7-carbaguanine + 2 NADPH + 2 H+ (R07605, EC 1.7.1.13). Catalysed by 7-cyano-7-deazaguanine reductase: AcetOri_orf03300.

Molybdenum cofactor biosynthesis, GTP => molybdenum cofactor (module M00880, complete in this genome):
1) GTP => (8S)-3',8-Cyclo-7,8-dihydroguanosine 5'-triphosphate. GTP + S-Adenosyl-L-methionine + Reduced acceptor <=> (8S)-3',8-Cyclo-7,8-dihydroguanosine 5'-triphosphate + 5'-Deoxyadenosine + L-Methionine + Acceptor (R09394, EC 4.1.99.22). Catalysed by GTP 3',8-cyclase: AcetOri_orf00291.
2) (8S)-3',8-Cyclo-7,8-dihydroguanosine 5'-triphosphate => Precursor Z. (8S)-3',8-Cyclo-7,8-dihydroguanosine 5'-triphosphate + H2O <=> Precursor Z + Diphosphate (R11372, EC 4.6.1.17). Catalysed by cyclic pyranopterin monophosphate synthase: AcetOri_orf00451.
3) Precursor Z => Molybdopterin. Precursor Z + 2 Thiocarboxy-[sulfur-carrier protein] <=> Molybdopterin + 2 Sulfur-carrier protein (R09395, EC 2.8.1.12). Catalysed by molybdopterin synthase catalytic subunit: AcetOri_orf00226.
4) Molybdopterin => Adenylated molybdopterin. ATP + Molybdopterin <=> Diphosphate + Adenylated molybdopterin (R09726, EC 2.7.7.75). Catalysed by molybdopterin adenylyltransferase: AcetOri_orf01343.
5) Adenylated molybdopterin => Molybdoenzyme molybdenum cofactor. Adenylated molybdopterin + Molybdate <=> Molybdoenzyme molybdenum cofactor + AMP + H2O (R09735, EC 2.10.1.1). Catalysed by molybdopterin molybdotransferase: AcetOri_orf00244, AcetOri_orf00675.

Tetrahydrofolate biosynthesis, GTP => THF (module M00126, partly present):
1) GTP => Formamidopyrimidine nucleoside triphosphate. Reaction R00428 (AcetOri_orf01339), as in step 1 of module M00988.
2) Formamidopyrimidine nucleoside triphosphate => 2,5-Diaminopyrimidine nucleoside triphosphate. Reaction R05046 (AcetOri_orf01339), as in step 2 of module M00988.
3) 2,5-Diaminopyrimidine nucleoside triphosphate => 2,5-Diamino-6-(5'-triphosphoryl-3',4'-trihydroxy-2'-oxopentyl)-amino-4-oxopyrimidine. Reaction R05048 (AcetOri_orf01339), as in step 3 of module M00988.
4) 2,5-Diamino-6-(5'-triphosphoryl-3',4'-trihydroxy-2'-oxopentyl)-amino-4-oxopyrimidine => 7,8-Dihydroneopterin 3'-triphosphate. Reaction R04639 (AcetOri_orf01339), as in step 4 of module M00988.
5) 7,8-Dihydroneopterin 3'-triphosphate => Dihydroneopterin phosphate. Reaction R04638. No gene is listed for this step.
6) Dihydroneopterin phosphate => 7,8-Dihydroneopterin. Reaction R04621. No gene is listed for this step.
- Alternative to steps 5-6: 7,8-Dihydroneopterin 3'-triphosphate => 7,8-Dihydroneopterin. 7,8-Dihydroneopterin 3'-triphosphate + 3 H2O <=> 7,8-Dihydroneopterin + 3 Orthophosphate (R04620, EC 3.1.3.1). Catalysed by alkaline phosphatase D: AcetOri_orf04842.
7) 7,8-Dihydroneopterin => 6-(Hydroxymethyl)-7,8-dihydropterin. 7,8-Dihydroneopterin <=> Glycolaldehyde + 6-(Hydroxymethyl)-7,8-dihydropterin (R03504, EC 4.1.2.25). Catalysed by 7,8-dihydroneopterin aldolase/epimerase/oxygenase: AcetOri_orf03130.
8) 6-(Hydroxymethyl)-7,8-dihydropterin => 6-Hydroxymethyl-7,8-dihydropterin diphosphate. ATP + 6-(Hydroxymethyl)-7,8-dihydropterin <=> AMP + 6-Hydroxymethyl-7,8-dihydropterin diphosphate (R03503, EC 2.7.6.3). Catalysed by 2-amino-4-hydroxy-6-hydroxymethyldihydropteridine diphosphokinase: AcetOri_orf01749.
9) From the product of step 7: 6-(Hydroxymethyl)-7,8-dihydropterin => Dihydropteroate. 6-(Hydroxymethyl)-7,8-dihydropterin + 4-Aminobenzoate <=> Dihydropteroate + H2O (R03066, EC 2.5.1.15). Catalysed by dihydropteroate synthase: AcetOri_orf02927.
10) From the product of step 8: 6-Hydroxymethyl-7,8-dihydropterin diphosphate => Dihydropteroate. 6-Hydroxymethyl-7,8-dihydropterin diphosphate + 4-Aminobenzoate <=> Diphosphate + Dihydropteroate (R03067, EC 2.5.1.15). Catalysed by dihydropteroate synthase: AcetOri_orf02927.
11) Dihydropteroate => Dihydrofolate. ATP + Dihydropteroate + L-Glutamate <=> ADP + Orthophosphate + Dihydrofolate (R02237, EC 6.3.2.12, 6.3.2.17). Catalysed by dihydrofolate synthase / folylpolyglutamate synthase: AcetOri_orf02912.
12) Dihydrofolate <=> Tetrahydrofolate. Reaction R00936 or R00939. No gene is listed for this step.

Further reactions:
- GTP => 2,5-Diamino-6-(5-phospho-D-ribosylamino)pyrimidin-4(3H)-one. GTP + 4 H2O <=> Formate + 2,5-Diamino-6-(5-phospho-D-ribosylamino)pyrimidin-4(3H)-one + 2 Orthophosphate (R00425, EC 3.5.4.25). Catalysed by 3,4-dihydroxy 2-butanone 4-phosphate synthase / GTP cyclohydrolase II: AcetOri_orf01377.
- 7,8-Dihydroneopterin 3'-triphosphate => 6-Pyruvoyltetrahydropterin. 7,8-Dihydroneopterin 3'-triphosphate <=> 6-Pyruvoyltetrahydropterin + Triphosphate (R04286, EC 4.2.3.12). Catalysed by 6-pyruvoyltetrahydropterin/6-carboxytetrahydropterin synthase: AcetOri_orf00348.
- 7,8-Dihydroneopterin => 7,8-Dihydroxanthopterin. 7,8-Dihydroneopterin + Oxygen <=> 7,8-Dihydroxanthopterin + Formate + Glycolaldehyde (R11037, EC 1.13.11.81). Catalysed by 7,8-dihydroneopterin aldolase/epimerase/oxygenase: AcetOri_orf03130.
- 7,8-Dihydroneopterin <=> 7,8-Dihydromonapterin (R11073, EC 5.1.99.8). Catalysed by 7,8-dihydroneopterin aldolase/epimerase/oxygenase: AcetOri_orf03130.
- Tetrahydrofolate <=> THF-L-glutamate. ATP + Tetrahydrofolate + L-Glutamate <=> ADP + Orthophosphate + THF-L-glutamate (R00942, EC 6.3.2.17). Catalysed by dihydrofolate synthase / folylpolyglutamate synthase: AcetOri_orf02912.
- Molybdoenzyme molybdenum cofactor => Guanylyl molybdenum cofactor. Molybdoenzyme molybdenum cofactor + GTP <=> Guanylyl molybdenum cofactor + Diphosphate (R11581, EC 2.7.7.77). Catalysed by molybdenum cofactor guanylyltransferase: AcetOri_orf03428.
- Molybdoenzyme molybdenum cofactor => Cytidylyl molybdenum cofactor. Molybdoenzyme molybdenum cofactor + CTP <=> Cytidylyl molybdenum cofactor + Diphosphate (R11582, EC 2.7.7.76). Catalysed by molybdenum cofactor cytidylyltransferase: AcetOri_orf03575.
- Chorismate => 4-Amino-4-deoxychorismate. Chorismate + L-Glutamine <=> 4-Amino-4-deoxychorismate + L-Glutamate (R01716, EC 2.6.1.85). Catalysed by para-aminobenzoate synthetase component I: AcetOri_orf04595.
- THF-polyglutamate <=> THF-polyglutamate. ATP + THF-polyglutamate(n) + L-Glutamate <=> ADP + Orthophosphate + THF-polyglutamate(n+1) (R04241, EC 6.3.2.17). Catalysed by dihydrofolate synthase / folylpolyglutamate synthase: AcetOri_orf02912.

Other genes on the map:
- [EC:3.1.3.1]

Modules complete in this genome:
- Molybdenum cofactor biosynthesis, GTP => molybdenum cofactor (M00880)
- PreQ1 biosynthesis, GTP => 7-Aminomethyl-7-deazaguanine (M00988)
